zeaxanthin biosynthesis

Organism: Capsella grandiflora
Source: CgrandifloraCyc enzyme list, placed on PMN pathways by enzyme name (computationally predicted pathway/genome database)

Identifier: PWY-5944
Pathway class: C40 Carotenoid Biosynthesis
Part of: superpathway of carotenoid biosynthesis in plants
Linked pathways: β-carotene -> β-carotene biosynthesis
Evidence in the reference record: computational

Summary (from the reference record of this pathway):
General information: Carotenoids with cyclic ends are integral constituents of plants, algae and cyanobacteria photosynthetic reaction centers. Animals, including humans, cannot synthesize carotenoids, although they are an essential source of retinoids and vitamin A. These isoprenoids pigments are lipid-soluble and are involved in a variety of functions including: protection against photooxidative stress through energy-dissipation of excess light absorbed by the antenna pigments; light-harvest for photosynthesis; the prominent lutein, as well as zeaxanthin, are involved in the reduction of cataract and macular degeneration; others are exploited as coloring agents in flowers and fruits to attract pollinators (and in industry as food colorant) and agents of seed dispersal; finally they are precursors for the plant growth hormone abscisic acid and vitamin A (for a succinct review of the applications of carotenoids, see [PMID 15012246]). Carotenoids are C40 isoprenoids which consist of eight isoprene units and can be divided in two major groups: carotene and xanthophylls. Carotenes are linear or cyclized hydrocarbons such as lycopene, α-carotene and β-carotene. Xanthophylls are oxygenated derivatives (epoxy, keto or hydroxyl groups) of carotenes; for example: lutein, zeaxanthin. The carotenoid composition varies from species to species; the concentration and composition of xanthophylls are affected by light intensity and the accumulation of specific carotenoids in fruit and flower chromoplasts is a highly, developmentally regulated process [PMID 12232210, 8485401]. Important carotenoids variations are observed during fruit ripening (for review, see [PMID 10205893]). Higher plant chloroplasts typically accumulate lutein, β-carotene, violaxanthin and neoxanthin in the thylakoid membrane-bound photosystems [PMID 1885603]. β-Carotene is generally found in the reaction center where it plays a critical photoprotective role by quenching triplet chlorophyll and singlet oxygen, and can undergo rapid degradation during photooxidation. Adjacent to the reaction centers, in the core complex proteins, β-carotene and lutein can be found [PMID 1885603, 8444169]. Finally, the surrounding antenna complexes contain xanthophylls (lutein, violaxanthin and neoxanthin) [PMID 1885603, 8444169]. In the chromoplasts of ripening fruits and flower petals, and in the chloroplasts of senescing leaves, the carotenoids are found in membranes or in oil bodies or other structures within the stroma. This pathway: Carotenes are oxygenated in various ways (hydroxylation, epoxydation, de-epoxidation) to form xanthophylls which comprise most of the carotenoid pigments in the thylakoid membranes. Hydroxylations play an important role in the oxygenation of carotenes and are catalyzed by hydroxylases acting specifically onto β or ε rings. It has been postulated that the regulation of ε-cyclase, possibly through control of gene expression, determines xanthophylls composition in leaves and other plant tissues, since its products (δ-carotene) is destined to the α-carotene branch [PMID 10205893]. Zeaxanthin is one of the most common carotenoid alcohols found in nature. It is the pigment that gives corn, saffron, and many other plants their characteristic color. Zeaxanthin breaks down to form picrocrocin and safranal, which are responsible for the taste and aroma of saffron.

Reaction steps:
1. β-carotene + dioxygen + 2 reduced ferredoxin [iron-sulfur] cluster + 2 H+ => β-cryptoxanthin + H2O + 2 oxidized ferredoxin [iron-sulfur] cluster (EC 1.14.99.-; RXN-8025)
   enzyme: Beta-carotene 3-hydroxylase, encoded by Cagra.3467s0008, Cagra.0084s0006
2. β-cryptoxanthin + dioxygen + 2 reduced ferredoxin [iron-sulfur] cluster + 2 H+ => zeaxanthin + H2O + 2 oxidized ferredoxin [iron-sulfur] cluster (EC 1.14.99.-; RXN-8026)
   no enzyme is linked to this step in the database

Genes (2): Cagra.3467s0008, Cagra.0084s0006
